A KEGG organism pathway
Organism: Moraxella nasovis (Prokaryotes > Bacteria > other Gammaproteobacteria > Moraxella)
Genes are placed on KEGG's reference pathway by orthology. The organism may not use every step.

Reaction sequence 1:
Step 1: Pyruvate + Thiamin diphosphate => 2-(alpha-Hydroxyethyl)thiamine diphosphate. Pyruvate + Thiamin diphosphate <=> 2-(alpha-Hydroxyethyl)thiamine diphosphate + CO2 (R00014, EC 1.2.4.1). Catalysed by pyruvate dehydrogenase E1 component: aceE (LU293_00835).
Step 2: 2-(alpha-Hydroxyethyl)thiamine diphosphate + Enzyme N6-(lipoyl)lysine <=> [Dihydrolipoyllysine-residue acetyltransferase] S-acetyldihydrolipoyllysine + Thiamin diphosphate (R03270, EC 1.2.4.1). Catalysed by pyruvate dehydrogenase E1 component: aceE.
Step 3: [Dihydrolipoyllysine-residue acetyltransferase] S-acetyldihydrolipoyllysine => Acetyl-CoA + Enzyme N6-(dihydrolipoyl)lysine. Acetyl-CoA + Enzyme N6-(dihydrolipoyl)lysine <=> CoA + [Dihydrolipoyllysine-residue acetyltransferase] S-acetyldihydrolipoyllysine (R02569, EC 2.3.1.12). Catalysed by pyruvate dehydrogenase E2 component (dihydrolipoyllysine-residue acetyltransferase): LU293_00830.
Alternative to steps 1-3: Pyruvate => Acetyl-CoA. Pyruvate + CoA + NAD+ <=> Acetyl-CoA + CO2 + NADH + H+ (R00209, EC 1.2.1.104). Catalysed by pyruvate dehydrogenase E1 component: aceE; dihydrolipoyl dehydrogenase: lpdA (LU293_04510); pyruvate dehydrogenase E2 component (dihydrolipoyllysine-residue acetyltransferase): LU293_00830.
Step 4: Enzyme N6-(dihydrolipoyl)lysine <=> Enzyme N6-(lipoyl)lysine. Enzyme N6-(dihydrolipoyl)lysine + NAD+ <=> Enzyme N6-(lipoyl)lysine + NADH + H+ (R07618, EC 1.8.1.4). Catalysed by dihydrolipoyl dehydrogenase: lpdA.

Reaction sequence 2:
Step 1: Octanoyl-[acp] => [Lipoyl-carrier protein E2]-N6-octanoyl-L-lysine. Octanoyl-[acp] + Lipoyl-carrier protein E2 <=> [Lipoyl-carrier protein E2]-N6-octanoyl-L-lysine + Acyl-carrier protein (R12427, EC 2.3.1.181). Catalysed by lipoyl(octanoyl) transferase: lipB (LU293_08485).
Step 2: [Lipoyl-carrier protein E2]-N6-octanoyl-L-lysine => Enzyme N6-(dihydrolipoyl)lysine. [Lipoyl-carrier protein E2]-N6-octanoyl-L-lysine + [Fe-S] cluster scaffold protein carrying a [4Fe-4S]2+ cluster + 2 S-Adenosyl-L-methionine + 2 Reduced [2Fe-2S] ferredoxin + 8 H+ <=> Enzyme N6-(dihydrolipoyl)lysine + [Fe-S] cluster scaffold protein + 2 Hydrogen sulfide + 4 Fe2+ + 2 L-Methionine + 2 5'-Deoxyadenosine + 2 Oxidized [2Fe-2S] ferredoxin (R12423, EC 2.8.1.8). Catalysed by lipoyl synthase: lipA (LU293_02610).
Step 3: From the substrate of step 1: Octanoyl-[acp] => [Glycine cleavage system H]-N6-octanoyl-L-lysine. Octanoyl-[acp] + Glycine cleavage system H <=> [Glycine cleavage system H]-N6-octanoyl-L-lysine + Acyl-carrier protein (R12428, EC 2.3.1.181). Catalysed by lipoyl(octanoyl) transferase: lipB.
Step 4: [Glycine cleavage system H]-N6-octanoyl-L-lysine => Dihydrolipoylprotein. [Glycine cleavage system H]-N6-octanoyl-L-lysine + [Fe-S] cluster scaffold protein carrying a [4Fe-4S]2+ cluster + 2 S-Adenosyl-L-methionine + 2 Reduced [2Fe-2S] ferredoxin + 8 H+ <=> Dihydrolipoylprotein + [Fe-S] cluster scaffold protein + 2 Hydrogen sulfide + 4 Fe2+ + 2 L-Methionine + 2 5'-Deoxyadenosine + 2 Oxidized [2Fe-2S] ferredoxin (R12424, EC 2.8.1.8). Catalysed by lipoyl synthase: lipA.

Reaction sequence 3:
Step 1: Glycine + Lipoylprotein <=> [Protein]-S8-aminomethyldihydrolipoyllysine + CO2 (R03425, EC 1.4.4.2). Catalysed by glycine cleavage system P protein (glycine dehydrogenase): gcvP (LU293_01035).
Step 2: [Protein]-S8-aminomethyldihydrolipoyllysine + Tetrahydrofolate <=> Dihydrolipoylprotein + 5,10-Methylenetetrahydrofolate + Ammonia (R04125, EC 2.1.2.10). Catalysed by glycine cleavage system T protein (aminomethyltransferase): gcvT (LU293_01025).
Step 3: Dihydrolipoylprotein <=> Lipoylprotein. Dihydrolipoylprotein + NAD+ <=> Lipoylprotein + NADH + H+ (R03815, EC 1.8.1.4). Catalysed by dihydrolipoyl dehydrogenase: lpdA.
Step 4: From the substrate of step 2: Glycine + Tetrahydrofolate => Ammonia + 5,10-Methylenetetrahydrofolate. Glycine + Tetrahydrofolate + NAD+ <=> 5,10-Methylenetetrahydrofolate + Ammonia + CO2 + NADH + H+ (R01221, EC 1.4.1.27). Catalysed by glycine cleavage system P protein (glycine dehydrogenase): gcvP; dihydrolipoyl dehydrogenase: lpdA; glycine cleavage system T protein (aminomethyltransferase): gcvT; glycine cleavage system H protein: gcvH (LU293_01030).

Further reactions:
2-Oxoglutarate + Thiamin diphosphate => 3-Carboxy-1-hydroxypropyl-ThPP. 2-Oxoglutarate + Thiamin diphosphate <=> 3-Carboxy-1-hydroxypropyl-ThPP + CO2 (R00621, EC 1.2.4.2). Catalysed by 2-oxoglutarate dehydrogenase E1 component: LU293_04525.
3-Carboxy-1-hydroxypropyl-ThPP + Enzyme N6-(lipoyl)lysine <=> [Dihydrolipoyllysine-residue succinyltransferase] S-succinyldihydrolipoyllysine + Thiamin diphosphate (R03316, EC 1.2.4.2). Catalysed by 2-oxoglutarate dehydrogenase E1 component: LU293_04525.
[Dihydrolipoyllysine-residue succinyltransferase] S-glutaryldihydrolipoyllysine => Enzyme N6-(dihydrolipoyl)lysine + Glutaryl-CoA. Glutaryl-CoA + Enzyme N6-(dihydrolipoyl)lysine <=> CoA + [Dihydrolipoyllysine-residue succinyltransferase] S-glutaryldihydrolipoyllysine (R02571, EC 2.3.1.61). Catalysed by 2-oxoglutarate dehydrogenase E2 component (dihydrolipoamide succinyltransferase): odhB (LU293_04520).
[Dihydrolipoyllysine-residue succinyltransferase] S-succinyldihydrolipoyllysine => Succinyl-CoA + Enzyme N6-(dihydrolipoyl)lysine. Succinyl-CoA + Enzyme N6-(dihydrolipoyl)lysine <=> CoA + [Dihydrolipoyllysine-residue succinyltransferase] S-succinyldihydrolipoyllysine (R02570, EC 2.3.1.61). Catalysed by 2-oxoglutarate dehydrogenase E2 component (dihydrolipoamide succinyltransferase): odhB.

The pathway described above: Lipoic acid metabolism - Moraxella nasovis
KEGG pathway mns00785
Class: Metabolism > Metabolism of cofactors and vitamins

Modules complete in this genome:
Glycine cleavage system (M00621)
Pyruvate oxidation, pyruvate => acetyl-CoA (M00307)
Lipoic acid biosynthesis, plants and bacteria, octanoyl-ACP => dihydrolipoyl-E2/H (M00881)
